Inositol phosphate metabolism - Allobosea vestrisii
KEGG pathway bves00562
Organism: Allobosea vestrisii (Prokaryotes > Bacteria > Alphaproteobacteria > Allobosea)
The steps and any description are KEGG's general ones. This genome's genes are matched to them by orthology.
Class: Metabolism > Carbohydrate metabolism

Reactions:
- 1D-myo-Inositol 3-phosphate => myo-Inositol. 1D-myo-Inositol 3-phosphate + H2O <=> myo-Inositol + Orthophosphate (R01187, EC 3.1.3.25). Catalysed by myo-inositol-1(or 4)-monophosphatase: QO058_07460, QO058_09495, QO058_22785.
- Inositol 1-phosphate => myo-Inositol. Inositol 1-phosphate + H2O <=> myo-Inositol + Orthophosphate (R01185, EC 3.1.3.25). Catalysed by myo-inositol-1(or 4)-monophosphatase: QO058_07460, QO058_09495, QO058_22785.
- myo-Inositol <=> 2,4,6/3,5-Pentahydroxycyclohexanone. myo-Inositol + NAD+ <=> 2,4,6/3,5-Pentahydroxycyclohexanone + NADH + H+ (R01183, EC 1.1.1.18). Catalysed by myo-inositol 2-dehydrogenase / D-chiro-inositol 1-dehydrogenase: iolG (QO058_09490), QO058_11815.
- 2,4,6/3,5-Pentahydroxycyclohexanone <=> 3D-3,5/4-Trihydroxycyclohexane-1,2-dione. 2,4,6/3,5-Pentahydroxycyclohexanone <=> 3D-3,5/4-Trihydroxycyclohexane-1,2-dione + H2O (R02782, EC 4.2.1.44). Catalysed by inosose dehydratase: iolE (QO058_09465).
- 3D-3,5/4-Trihydroxycyclohexane-1,2-dione => 5-Deoxy-D-glucuronate. 3D-3,5/4-Trihydroxycyclohexane-1,2-dione + H2O <=> 5-Deoxy-D-glucuronate (R08603, EC 3.7.1.22). Catalysed by 3D-(3,5/4)-trihydroxycyclohexane-1,2-dione acylhydrolase (decyclizing): iolD (QO058_09470).
- 5-Deoxy-D-glucuronate <=> 2-Deoxy-5-keto-D-gluconic acid (R08503, EC 5.3.1.30). Catalysed by 5-deoxy-glucuronate isomerase: iolB (QO058_09460).
- 2-Deoxy-5-keto-D-gluconic acid => 2-Deoxy-5-keto-D-gluconic acid 6-phosphate. 2-Deoxy-5-keto-D-gluconic acid + ATP <=> 2-Deoxy-5-keto-D-gluconic acid 6-phosphate + ADP (R05661, EC 2.7.1.92). Catalysed by 5-dehydro-2-deoxygluconokinase: iolC (QO058_09475).
- 3-Oxopropanoate => Acetyl-CoA. 3-Oxopropanoate + CoA + NAD+ <=> Acetyl-CoA + CO2 + NADH + H+ (R00705, EC 1.2.1.18, 1.2.1.27). Catalysed by malonate-semialdehyde dehydrogenase (acetylating) / methylmalonate-semialdehyde dehydrogenase: QO058_21850.
- 3-Oxopropanoate => Acetyl-CoA. 3-Oxopropanoate + CoA + NADP+ <=> Acetyl-CoA + CO2 + NADPH + H+ (R00706, EC 1.2.1.18). Catalysed by malonate-semialdehyde dehydrogenase (acetylating) / methylmalonate-semialdehyde dehydrogenase: QO058_21850.
- Glycerone phosphate => D-Glyceraldehyde 3-phosphate. D-Glyceraldehyde 3-phosphate <=> Glycerone phosphate (R01015, EC 5.3.1.1). Catalysed by triosephosphate isomerase (TIM): tpiA (QO058_01770).
- myo-Inositol 4-phosphate => myo-Inositol. myo-Inositol 4-phosphate + H2O <=> myo-Inositol + Orthophosphate (R01186, EC 3.1.3.25). Catalysed by myo-inositol-1(or 4)-monophosphatase: QO058_07460, QO058_09495, QO058_22785.
- 1D-chiro-Inositol <=> 1-Keto-D-chiro-inositol. 1D-chiro-Inositol + NAD+ <=> 1-Keto-D-chiro-inositol + NADH + H+ (R09951, EC 1.1.1.369). Catalysed by myo-inositol 2-dehydrogenase / D-chiro-inositol 1-dehydrogenase: iolG, QO058_11815.

Compounds on the reference map, across all species:
Acetyl-CoA; D-Glucose 6-phosphate; Glycerone phosphate; D-Glyceraldehyde 3-phosphate; myo-Inositol; D-Glucuronate; 3-Oxopropanoate; D-Tagaturonate; 1,2-Diacyl-sn-glycerol; 2,4,6/3,5-Pentahydroxycyclohexanone; Inositol 1-phosphate; 1-Phosphatidyl-D-myo-inositol; Phytic acid; 1D-myo-Inositol 1,4-bisphosphate; 1D-myo-Inositol 1,3,4-trisphosphate; D-myo-Inositol 1,4,5-trisphosphate; 1D-myo-Inositol 1,3,4,5-tetrakisphosphate; 1-Phosphatidyl-1D-myo-inositol 4-phosphate; 1D-myo-Inositol 1,3,4,5,6-pentakisphosphate; myo-Inositol 4-phosphate; D-Bornesitol; L-Bornesitol; 1D-myo-Inositol 3-phosphate; D-myo-Inositol 1,3-bisphosphate; D-myo-Inositol 3,4-bisphosphate; 3D-3,5/4-Trihydroxycyclohexane-1,2-dione; 1D-myo-Inositol 1,3,4,6-tetrakisphosphate; 1D-myo-Inositol 3,4,5,6-tetrakisphosphate; 1-Phosphatidyl-1D-myo-inositol 3-phosphate; D-myo-Inositol 1,2,4,5,6-pentakisphosphate; Inositol 1,2,3,5,6-pentakisphosphate; 1-Phosphatidyl-D-myo-inositol 4,5-bisphosphate; Phosphatidylinositol-3,4,5-trisphosphate; scyllo-Inositol; 2-Deoxy-5-keto-D-gluconic acid; 2-Deoxy-5-keto-D-gluconic acid 6-phosphate; 1-Phosphatidyl-1D-myo-inositol 3,4-bisphosphate; 1D-myo-Inositol 1,4,5,6-tetrakisphosphate; 1-Phosphatidyl-1D-myo-inositol 3,5-bisphosphate; 1-Phosphatidyl-1D-myo-inositol 5-phosphate; 5-Deoxy-D-glucuronate; CDP-1L-myo-inositol; Bis(1L-myo-inositol)-3,1'-phosphate 1-phosphate; 1D-chiro-Inositol; 1-Keto-D-chiro-inositol; 3-Dehydro-scyllo-inosose; 5-Dehydro-L-gluconate

Related pathways:
- Glycolysis / Gluconeogenesis; Citrate cycle (TCA cycle); Pentose and glucuronate interconversions; Glycerophospholipid metabolism
